UMP biosynthesis via salvage pathway in Collinsella tanakaei YIT 12063

Class: Pyrimidine metabolism. Proteins placed by automatic annotation (unreviewed entries).

Sub-pathway: UMP from uracil
Step 1 of 1: uracil phosphoribosyltransferase (EC 2.4.2.9). Genes: upp (HMPREF9452_01738, G1WKB8)
  UMP + diphosphate = 5-phospho-alpha-D-ribose 1-diphosphate + uracil [RHEA:13017]
